Pyruvate fermentation to lactate in Bifidobacterium tsurumiense

Class: Fermentation. Proteins placed by automatic annotation (unreviewed entries).

Sub-pathway: (S)-lactate from pyruvate
Step 1 of 1: L-lactate dehydrogenase (EC 1.1.1.27). Genes: ldh (BITS_0358, A0A087EJU4)
  (S)-lactate + NAD(+) = pyruvate + NADH + H(+) [RHEA:23444]
